Organism: Massilia arenae. Proteins placed by automatic annotation (unreviewed entries).

Other members. Genes: cobA (FVD38_10055, A0A5C7FUK7)

Pathway: siroheme biosynthesis (porphyrin-containing compound metabolism) in Massilia arenae.
